L-phenylalanine degradation in Bucorvus abyssinicus

Class: Amino-acid degradation. Proteins placed by automatic annotation (unreviewed entries).

Sub-pathway: acetoacetate and fumarate from L-phenylalanine
Step 1 of 6: phenylalanine 4-monooxygenase (EC 1.14.16.1). Genes: Pah (BUCABY_R09386, A0A7K4Z2H2)
  (6R)-L-erythro-5,6,7,8-tetrahydrobiopterin + L-phenylalanine + O2 = (4aS,6R)-4a-hydroxy-L-erythro-5,6,7,8-tetrahydrobiopterin + L-tyrosine [RHEA:20273]
Step 2 of 6: tyrosine transaminase (EC 2.6.1.5); aromatic-amino-acid transaminase (EC 2.6.1.57). Genes: Tat (BUCABY_R12965, A0A7K4Z263)
  L-tyrosine + 2-oxoglutarate = 3-(4-hydroxyphenyl)pyruvate + L-glutamate [RHEA:15093]
Step 4 of 6: homogentisate 1,2-dioxygenase (EC 1.13.11.5). Genes: Hgd (BUCABY_R10869, A0A7K4YEV9)
  homogentisate + O2 = 4-maleylacetoacetate + H(+) [RHEA:15449]
Step 5 of 6: maleylacetoacetate isomerase (EC 5.2.1.2); glutathione transferase (EC 2.5.1.18). Genes: Gstz1 (BUCABY_R10234, A0A7K4Y5D9)
  4-maleylacetoacetate = 4-fumarylacetoacetate [RHEA:14817]
  RX + glutathione = an S-substituted glutathione + a halide anion + H(+) [RHEA:16437]
Step 6 of 6: fumarylacetoacetase (EC 3.7.1.2). Genes: Fah (BUCABY_R03131, A0A7K4YGP5)
  4-fumarylacetoacetate + H2O = acetoacetate + fumarate + H(+) [RHEA:10244]
